Organism: Sulfurivirga caldicuralii. Proteins placed by automatic annotation (unreviewed entries).

Member: pyruvate, water dikinase (EC 2.7.9.2). Genes: SAMN05443662_0589 (A0A1N6E4Q6)
  pyruvate + ATP + H2O = phosphoenolpyruvate + AMP + phosphate + 2 H(+) [RHEA:11364]
Member: glucose-6-phosphate isomerase (EC 5.3.1.9). Genes: pgi (SAMN05443662_0340, A0A1N6DQH7)
  alpha-D-glucose 6-phosphate = beta-D-fructose 6-phosphate [RHEA:11816]
Member: triose-phosphate isomerase (EC 5.3.1.1). Genes: tpiA (SAMN05443662_0758, A0A1N6ETD9)
  D-glyceraldehyde 3-phosphate = dihydroxyacetone phosphate [RHEA:18585]

Pathway: gluconeogenesis (carbohydrate biosynthesis) in Sulfurivirga caldicuralii.
